External stimuli response > light > red/far red light > substrate adaptor module of CUL4-DDB1 ubiquitin ligase complex
Oropetium thomaeum, MapMan bin assignment (PLAZA 5.0)

Identifier: 26.1.1.3
Parent bin: External stimuli response > light > red/far red light
Child terms with annotated genes: External stimuli response > light > red/far red light > substrate adaptor module of CUL4-DDB1 ubiquitin ligase complex > component COP1 (1); External stimuli response > light > red/far red light > substrate adaptor module of CUL4-DDB1 ubiquitin ligase complex > regulator component SPA (2)

External stimuli response > light > red/far red light > substrate adaptor module of CUL4-DDB1 ubiquitin ligase complex > component COP1 (1):
Ot_Chr1_g04352

External stimuli response > light > red/far red light > substrate adaptor module of CUL4-DDB1 ubiquitin ligase complex > regulator component SPA (2):
Ot_Chr3_g12370, Ot_Chr5_g03838
